MapMan bin: Vesicle trafficking > post-Golgi trafficking > clathrin coated vesicle (CCV) machinery > AP-3 cargo adaptor complex > large subunit delta (AP3D)
Species: Eragrostis curvula
Database: MapMan bin assignment (PLAZA 5.0)
Identifier: 22.3.1.4.1
Parent bin: Vesicle trafficking > post-Golgi trafficking > clathrin coated vesicle (CCV) machinery > AP-3 cargo adaptor complex

Genes assigned to this bin (2):
- EJB05_51087
- EJB05_51088
